A KEGG organism pathway
Organism: Pseudochaenichthys georgianus (South Georgia icefish) (Eukaryotes > Animals > Fishes > other Teleostei)
The steps and any description are KEGG's general ones. This genome's genes are matched to them by orthology.

Reaction sequence 1
Step 1: Lactosylceramide => GM3. CMP-N-acetylneuraminate + Lactosylceramide <=> CMP + GM3 (R05937, EC 2.4.3.9). Catalysed by lactosylceramide alpha-2,3-sialyltransferase (sialyltransferase 9): st3gal5 (117454402).
Step 2: GM3 => GD3. CMP-N-acetylneuraminate + GM3 <=> CMP + GD3 (R05940, EC 2.4.3.8). Catalysed by alpha-N-acetylneuraminate alpha-2,8-sialyltransferase (sialyltransferase 8A): st8sia1 (117439298).
Step 3: GD3 => GT3. CMP-N-acetylneuraminate + GD3 <=> CMP + GT3 (R05947, EC 2.4.3.8). Catalysed by alpha-N-acetyl-neuraminate alpha-2,8-sialyltransferase (sialyltransferase 8E): st8sia5 (117443660); alpha-N-acetylneuraminate alpha-2,8-sialyltransferase (sialyltransferase 8A): st8sia1.

Further reactions
Lactosylceramide => GA2. UDP-N-acetyl-D-galactosamine + Lactosylceramide <=> UDP + GA2 (R05938, EC 2.4.1.92). Catalysed by (N-Acetylneuraminyl)-galactosylglucosylceramide N-acetylgalactosaminyltransferase: b4galnt1b (117447391), b4galnt1a (117449311).
GA2 => Asialo-GM1. UDP-D-galactose + GA2 <=> UDP + Asialo-GM1 (R05956, EC 2.4.1.62). Catalysed by ganglioside galactosyltransferase: b3galt4 (117449350).
Asialo-GM1 => GM1b. CMP-N-acetylneuraminate + Asialo-GM1 <=> CMP + GM1b (R05957, EC 2.4.3.2). Catalysed by beta-galactoside alpha-2,3-sialyltransferase (sialyltransferase 4A): st3gal1 (117454746); beta-galactoside alpha-2,3-sialyltransferase (sialyltransferase 4B): st3gal2 (117448455).
GM1b => GD1c. CMP-N-acetylneuraminate + GM1b <=> CMP + GD1c (R05958). Catalysed by alpha-N-acetyl-neuraminate alpha-2,8-sialyltransferase (sialyltransferase 8E): st8sia5.
GM1b => GD1a. CMP-N-acetylneuraminate + GM1b <=> CMP + GD1a (R05959, EC 2.4.3.7). Catalysed by N-acetylgalactosaminide alpha-2,6-sialyltransferase (sialyltransferase 7C): st6galnac3 (117462495); N-acetylgalactosaminide alpha-2,6-sialyltransferase (sialyltransferase 7D): st6galnac4 (117456189); N-acetylgalactosaminide alpha-2,6-sialyltransferase (sialyltransferase 7E): st6galnac5b (117445749), st6galnac5a (117462431); N-acetylgalactosaminide alpha-2,6-sialyltransferase (sialyltransferase 7F): st6galnac6 (117456185).
GM3 => GM2. UDP-N-acetyl-D-galactosamine + GM3 <=> UDP + GM2 (R05939, EC 2.4.1.92). Catalysed by (N-Acetylneuraminyl)-galactosylglucosylceramide N-acetylgalactosaminyltransferase: b4galnt1b, b4galnt1a.
GM2 => GM1. UDP-D-galactose + GM2 <=> UDP + GM1 (R05941, EC 2.4.1.62). Catalysed by ganglioside galactosyltransferase: b3galt4.
GM1 => GD1a. CMP-N-acetylneuraminate + GM1 <=> CMP + GD1a (R05942, EC 2.4.3.2). Catalysed by beta-galactoside alpha-2,3-sialyltransferase (sialyltransferase 4A): st3gal1; beta-galactoside alpha-2,3-sialyltransferase (sialyltransferase 4B): st3gal2.
GD1a => GT1a. CMP-N-acetylneuraminate + GD1a <=> CMP + GT1a (R05943, EC 2.4.3.-). Catalysed by alpha-N-acetyl-neuraminate alpha-2,8-sialyltransferase (sialyltransferase 8E): st8sia5.
GD1a => GT1aalpha. CMP-N-acetylneuraminate + GD1a <=> CMP + GT1aalpha (R05945). Catalysed by N-acetylgalactosaminide alpha-2,6-sialyltransferase (sialyltransferase 7F): st6galnac6.
GM1 => GM2. GM1 + H2O <=> GM2 + D-Galactose (R06010, EC 3.2.1.23). Catalysed by beta-galactosidase: glb1 (117447525).
GM2 => GM3. GM2 + H2O <=> GM3 + N-Acetyl-D-galactosamine (R06004, EC 3.2.1.52). Catalysed by hexosaminidase: 117447893, hexa (117447894), hexb (117455884).
GD3 => GD2. UDP-N-acetyl-D-galactosamine + GD3 <=> UDP + GD2 (R05946, EC 2.4.1.92). Catalysed by (N-Acetylneuraminyl)-galactosylglucosylceramide N-acetylgalactosaminyltransferase: b4galnt1b, b4galnt1a.
GD2 => GD1b. UDP-D-galactose + GD2 <=> UDP + GD1b (R05948, EC 2.4.1.62). Catalysed by ganglioside galactosyltransferase: b3galt4.
GD1b => GT1b. CMP-N-acetylneuraminate + GD1b <=> CMP + GT1b (R05949, EC 2.4.3.2). Catalysed by beta-galactoside alpha-2,3-sialyltransferase (sialyltransferase 4A): st3gal1; beta-galactoside alpha-2,3-sialyltransferase (sialyltransferase 4B): st3gal2.
GT1b => GQ1b. CMP-N-acetylneuraminate + GT1b <=> CMP + GQ1b (R05950, EC 2.4.99.-). Catalysed by alpha-N-acetyl-neuraminate alpha-2,8-sialyltransferase (sialyltransferase 8E): st8sia5.
GT1b => GQ1balpha. CMP-N-acetylneuraminate + GT1b <=> CMP + GQ1balpha (R05951). Catalysed by N-acetylgalactosaminide alpha-2,6-sialyltransferase (sialyltransferase 7F): st6galnac6.
GT3 => GT2. UDP-N-acetyl-D-galactosamine + GT3 <=> UDP + GT2 (R05952, EC 2.4.1.92). Catalysed by (N-Acetylneuraminyl)-galactosylglucosylceramide N-acetylgalactosaminyltransferase: b4galnt1b, b4galnt1a.
GT2 => GT1c. UDP-D-galactose + GT2 <=> UDP + GT1c (R05953, EC 2.4.1.62). Catalysed by ganglioside galactosyltransferase: b3galt4.

Other genes on the map
slc33a1 (117456878): acetyl-coenzyme A transporter 1 [K03372; EC 2.3.1.-]

Name of this pathway: Glycosphingolipid biosynthesis - ganglio series - Pseudochaenichthys georgianus (South Georgia icefish)
KEGG pathway pgeo00604
Class: Metabolism > Glycan biosynthesis and metabolism

Modules complete in this genome
Glycosphingolipid biosynthesis, ganglio series, LacCer => GT3 (M00069)
